# Homologous recombination - Buteo buteo (common buzzard)
KEGG pathway bbut03440
Organism: Buteo buteo (common buzzard) (Eukaryotes > Animals > Birds > Accipitriformes)
The steps and any description are KEGG's general ones. This genome's genes are matched to them by orthology.
Only part of this genome's gene assignments is listed here.
Class: Genetic Information Processing > Replication and repair

[Interactions and regulation (reference wiring, genes placed by orthology)]
ATM phosphorylates BRCA1.
BRCA1 binds BARD1, PALB2 and ABRAXAS1.
BRCA1 is linked to BRCA2 and SEM1 (relation type not given).
BRCA2 binds SEM1.
PALB2 binds BRCA2.
BABAM1 binds BRCC3 and ABRAXAS1.
BABAM1 is linked to UIMC1 (relation type not given).

[Genes]
PNPT1 (142034328): polyribonucleotide nucleotidyltransferase [K00962; EC 2.7.7.8]
CDK1 (142030617): cyclin-dependent kinase 1 [K02087; EC 2.7.11.22, 2.7.11.23]
CDK2 (142041069): cyclin-dependent kinase 2 [K02206; EC 2.7.11.22]
MCM5 (142041710): DNA replication licensing factor MCM5 [K02209; EC 5.6.2.3]
MCM7 (142037758): DNA replication licensing factor MCM7 [K02210; EC 5.6.2.3]
MCM4 (142029036): DNA replication licensing factor MCM4 [K02212; EC 5.6.2.3]
CHEK1 (142034174): serine/threonine-protein kinase CHEK1 [K02216; EC 2.7.11.1]
POLD2 (142038361): DNA polymerase delta subunit 2 [K02328]
MCM2 (142042750): DNA replication licensing factor MCM2 [K02540; EC 5.6.2.3]
MCM3 (142040755): DNA replication licensing factor MCM3 [K02541; EC 5.6.2.3]
MCM6 (142031448): DNA replication licensing factor MCM6 [K02542; EC 5.6.2.3]
TOP3B (142037303): DNA topoisomerase III [K03165; EC 5.6.2.1]
TOP3A (142045327): DNA topoisomerase III [K03165; EC 5.6.2.1]
POLD3 (142041451): DNA polymerase delta subunit 3 [K03504]
POLD4 (142040431): DNA polymerase delta subunit 4 [K03505]
TP53 (142037531): cellular tumor antigen p53 isoform X1 [K04451]
RAD51 (142039998): DNA repair protein RAD51 [K04482]
ATM (142041314): serine-protein kinase ATM isoform X1 [K04728; EC 2.7.11.1]
ATR (142032742): serine/threonine-protein kinase ATR [K06640; EC 2.7.11.1]
RAD17 (142027503): cell cycle checkpoint protein [K06662]
RPA1 (142033067): replication factor A1 [K07466]
MLH1 (142044312): DNA mismatch repair protein MLH1 [K08734]
MSH6 (142037843): DNA mismatch repair protein MSH6 [K08737]
BRCA2 (142041617): breast cancer 2 susceptibility protein [K08775]
MUS81 (142025758): crossover junction endonuclease MUS81 [K08991; EC 3.1.22.-]
SLX4 (142025665): structure-specific endonuclease subunit SLX4 (BTB/POZ domain-containing protein 12) [K10484]
UBE2N (142044895): ubiquitin-conjugating enzyme E2 N [K10580; EC 2.3.2.23]
HERC2 (142044623): E3 ubiquitin-protein ligase HERC2 [K10595; EC 2.3.2.26]
BRCA1 (142034834): breast cancer type 1 susceptibility protein [K10605; EC 2.3.2.27]
RAD18 (142042677): E3 ubiquitin-protein ligase RAD18 [K10627; EC 2.3.2.27]
BARD1 (142031066): BRCA1-associated RING domain protein 1 [K10683]
UBE2V1 (142026237): ubiquitin-conjugating enzyme E2 variant [K10704]
UBE2V2 (142029038): ubiquitin-conjugating enzyme E2 variant [K10704]
TOPBP1 (142043682): topoisomerase (DNA) II binding protein 1 [K10728]
RPA3 (142041161): replication factor A3 [K10740]
DNA2 (142030596): DNA replication ATP-dependent helicase/nuclease Dna2 [K10742; EC 5.6.2.3, 3.1.-.-]
MRE11 (142041354): double-strand break repair protein MRE11 isoform X1 [K10865]
NBN (142029161): nibrin [K10867]
RAD51B (142032177): RAD51-like protein 1 [K10869]
RAD51D (142033024): RAD51-like protein 3 [K10871]
RAD54L (142035180): DNA repair and recombination protein RAD54 and RAD54-like protein [K10875; EC 5.6.2.-]
RAD54B (142029176): DNA repair and recombination protein RAD54B [K10877; EC 5.6.2.-]
XRCC2 (142039072): DNA-repair protein XRCC2 [K10879]
XRCC3 (142031907): DNA-repair protein XRCC3 [K10880]
SEM1 (142041086): 26 proteasome complex subunit DSS1 [K10881]
PALB2 (142045319): partner and localizer of BRCA2 [K10897]
BLM (142038855): bloom syndrome protein [K10901; EC 5.6.2.4]
RECQL5 (142038780): ATP-dependent DNA helicase Q5 [K10902; EC 5.6.2.4]
HUS1 (142042401): HUS1 checkpoint protein [K10903]
RMI1 (142027252): RecQ-mediated genome instability protein 1 [K10990]
RAD9A (142040434): cell cycle checkpoint control protein RAD9A [K10994; EC 3.1.11.2]
RTEL1 (142027424): regulator of telomere elongation helicase 1 isoform X1 [K11136; EC 5.6.2.3]
MACROH2A2 (142030005): core histone macro-H2A.2 isoform X1 [K11251]
142044965: histone H2A type 2-C [K11251]
142045030: histone H2A-IV [K11251]
PDS5A (142029753): sister chromatid cohesion protein PDS5 [K11267]
PDS5B (142041615): sister chromatid cohesion protein PDS5 [K11267]
142044829: histone H1-like [K11275]
BRCC3 (142043123): BRCA1/BRCA2-containing complex subunit 3 [K11864; EC 3.4.19.-]
PIF1 (142035487): ATP-dependent DNA helicase PIF1 [K15255; EC 5.6.2.3]
GEN1 (142040817): holliday junction resolvase GEN1/YEN1 [K15338; EC 3.1.-.-]
RMI2 (142045303): RecQ-mediated genome instability protein 2 [K15365]
PIAS4 (142035725): E3 SUMO-protein ligase PIAS4 [K16065; EC 2.3.2.27]
ABRAXAS1 (142034054): BRCA1-A complex subunit Abraxas [K20774]
UIMC1 (142044432): BRCA1-A complex subunit RAP80 [K20775]
BABAM1 (142035619): BRISC and BRCA1-A complex member 1 [K20776]
MDC1 (142026147): mediator of DNA damage checkpoint protein 1 [K20780]
TP53BP1 (142038879): tumor suppressor p53-binding protein 1 [K20915]
NSMCE2 (142029305): E3 SUMO-protein ligase NSE2 [K22756; EC 2.3.2.-]
SMC5 (142026559): structural maintenance of chromosomes protein 5 [K22803]
142025909: non-structural maintenance of chromosomes element 3 [K22823]
ZSWIM7 (142033130): zinc finger SWIM domain-containing protein 7 [K25770]
